Flavonoid biosynthesis

Organism: Aegilops umbellulata
Source: Plant Reactome R-AUM-1119531; GO: flavonoid biosynthetic process (GO:0009813)

Inferred computationally, by protein orthology, from the curated rice pathway; names of forms and residue numbers follow that pathway's proteins.

Part of: Secondary metabolism

Steps, following the curated links (steps without a link are placed after those that make their inputs):

Step 1: Naringenin-chalcone synthase
Reaction: 4-coumaroyl-CoA + coumaroyl-CoA + 3 Mal-CoA -> apigenin + 3 CO2 + 4 CoA-SH
Compartment: cytosol
Catalysed by: chalcone synthase, naringenin-chalcone synthase activity (EC 2.3.1.74)
Where:
  Mal-CoA = malonyl-CoA(5-)
  CoA-SH = coenzyme A(4-)
  chalcone synthase = any of Homologues of chalcone synthase (LOC_OS11G32650.1), Homologues of chalcone synthase (LOC_OS07G11440.1)
  Homologues of chalcone synthase (LOC_OS11G32650.1) = any of AeUmb.TA1851.r1.2UG0050110, AeUmb.TA1851.r1.2UG0038610, AeUmb.TA1851.r1.2UG0050100, AeUmb.TA1851.r1.2UG0051120
  Homologues of chalcone synthase (LOC_OS07G11440.1) = any of AeUmb.TA1851.r1.1UG0002890, AeUmb.TA1851.r1.1UG0002930
Next: step 2

Step 2: Chalcone isomerase
Reaction: apigenin -> naringenin
Compartment: cytosol
Catalysed by: AeUmb.TA1851.r1.5UG0047300, chalcone isomerase activity (EC 5.5.1.6)
Where:
  naringenin = (S)-naringenin
Next: step 3

Step 3: Naringenin 3-dioxygenase
Reaction: naringenin + O2 + 2OG -> CO2 + SUCCA + dihydrokaempferol
Compartment: cytosol
Catalysed by: AeUmb.TA1851.r1.2UG0034800, flavanone 3-dioxygenase activity (EC 1.14.11.9)
Where:
  2OG = 2-oxoglutarate(2-)
  SUCCA = succinate(2-)

Step 4: 4-coumaroyl-CoA+coumaroyl-CoA+malonyl-CoA+NADPH->isoliquiritigenin+coenzyme A+CO2+NADP++H2O
Reaction: 4-coumaroyl-CoA + coumaroyl-CoA + NADPH + 3 Mal-CoA + H+ -> isoliquiritigenin + 3 CO2 + NADP+ + H2O + 4 CoA-SH
Compartment: cytosol
Catalysed by: chalcone synthase, acyltransferase activity, transferring groups other than amino-acyl groups (EC 2.3.1)

Members (8): AeUmb.TA1851.r1.1UG0002890, AeUmb.TA1851.r1.1UG0002930, AeUmb.TA1851.r1.2UG0034800, AeUmb.TA1851.r1.2UG0038610, AeUmb.TA1851.r1.2UG0050100, AeUmb.TA1851.r1.2UG0050110, AeUmb.TA1851.r1.2UG0051120, AeUmb.TA1851.r1.5UG0047300